Organism: Hericium alpestre. Proteins placed by automatic annotation (unreviewed entries).

Sub-pathway: lanosterol from farnesyl diphosphate
Step 1 of 3: squalene synthase (EC 2.5.1.21). Genes: EWM64_g10175 (A0A4Y9ZJJ7)
  2 (2E,6E)-farnesyl diphosphate + NADH + H(+) = squalene + 2 diphosphate + NAD(+) [RHEA:32299]
  2 (2E,6E)-farnesyl diphosphate + NADPH + H(+) = squalene + 2 diphosphate + NADP(+) [RHEA:32295]
Step 2 of 3: squalene monooxygenase (EC 1.14.14.17). Genes: EWM64_g10229 (A0A4Y9ZIT3), EWM64_g9852 (A0A4Y9ZJ07)
  squalene + reduced [NADPH--hemoprotein reductase] + O2 = (S)-2,3-epoxysqualene + oxidized [NADPH--hemoprotein reductase] + H2O + H(+) [RHEA:25282]

Pathway: lanosterol biosynthesis (terpene metabolism) in Hericium alpestre.
